MapMan bin: Phytohormone action > signalling peptides > NCRP (non-cysteine-rich-peptide) category > GLV/RGF/CLEL-peptide activity > RGF-peptide receptor (RGFR)
Species: Triticum turgidum
Database: MapMan bin assignment (PLAZA 5.0)
Identifier: 11.10.1.8.2
Parent bin: Phytohormone action > signalling peptides > NCRP (non-cysteine-rich-peptide) category > GLV/RGF/CLEL-peptide activity

Genes assigned to this bin (9):
TRITD7Bv1G060550, TRITD2Av1G136310, TRITD1Av1G049520, TRITD1Bv1G058580, TRITD2Av1G003070, TRITD3Bv1G030670, TRITD7Bv1G146940, TRITD7Av1G086020, TRITD3Av1G026450
